Pathway: Proteasome - Contarinia nasturtii (swede midge)
KEGG pathway cns03050
Organism: Contarinia nasturtii (swede midge) (Eukaryotes > Animals > Insects > Diptera)
Derived from the reference map by orthology, which does not show that the pathway is active here.
Class: Genetic Information Processing > Folding, sorting and degradation

The proteasome is a protein-destroying apparatus involved in many essential cellular functions, such as regulation of cell cycle, cell differentiation, signal transduction pathways, antigen processing for appropriate immune responses, stress signaling, inflammatory responses, and apoptosis. It is capable of degrading a variety of cellular proteins in a rapid and timely fashion and most substrate proteins are modified by ubiquitin before their degradation by the proteasome. The proteasome is a large protein complex consisting of a proteolytic core called the 20S particle and ancillary factors that regulate its activity in various ways. The most common form is the 26S proteasome containing one 20S core particle and two 19S regulatory particles that enable the proteasome to degrade ubiquitinated proteins by an ATP-dependent mechanism. Another form is the immunoproteasome containing two 11S regulatory particles, PA28 alpha and PA28 beta, which are induced by interferon gamma under the conditions of intensified immune response. Other regulatory particles include PA28 gamma and PA200. Although PA28 gamma also belongs to a family of activators of the 20S proteasome, it is localized within the nucleus and forms a homoheptamer. PA28 gamma has been implicated in the regulation of cell cycle progression and apoptosis. PA200 has been identified as a large nuclear protein that stimulates proteasomal hydrolysis of peptides.

Genes
  Rpn3 (116347043): probable 26S proteasome non-ATPase regulatory subunit 3 [K03033]
  116337560: 26S proteasome non-ATPase regulatory subunit 9 [K06693]
  Rpn5 (116345004): 26S proteasome non-ATPase regulatory subunit 12 [K03035]
  Rpn6 (116337727): 26S proteasome non-ATPase regulatory subunit 11 [K03036]
  Rpn7 (116337459): 26S proteasome non-ATPase regulatory subunit 6 [K03037]
  Rpn8 (116345594): 26S proteasome non-ATPase regulatory subunit 7 [K03038]
  Rpn9 (116349957): 26S proteasome non-ATPase regulatory subunit 13 [K03039]
  Rpn11 (116342153): 26S proteasome non-ATPase regulatory subunit 14 [K03030]
  Rpn12 (116347990): 26S proteasome non-ATPase regulatory subunit 8 [K03031]
  Rpn10 (116345665): 26S proteasome non-ATPase regulatory subunit 4 isoform X1 [K03029]
  Rpn1 (116348588): 26S proteasome non-ATPase regulatory subunit 2 [K03028]
  Rpn2 (116344667): 26S proteasome non-ATPase regulatory subunit 1 [K03032]
  Rpn13 (116345860): proteasomal ubiquitin receptor ADRM1 homolog [K06691]
  Rpt1 (116349941): 26S proteasome regulatory subunit 7 [K03061]
  Rpt2 (116338753): 26S proteasome regulatory subunit 4 [K03062]
  Rpt6 (116338178): 26S proteasome regulatory subunit 8 [K03066]
  Rpt4 (116342145): 26S proteasome regulatory subunit 10B [K03064]
  Rpt5 (116338430): 26S proteasome regulatory subunit 6A-B [K03065]
  116348809: 26S proteasome regulatory subunit 6B [K03063]
  REG (116344202): proteasome activator complex subunit 3 [K06698]
  116343720: proteasome activator complex subunit 4A-like [K06699]
  116344581: proteasome subunit alpha type-6-like [K02730; EC 3.4.25.1]
  Prosalpha2 (116348719): proteasome subunit alpha type-2 [K02726; EC 3.4.25.1]
  Prosalpha3 (116336685): proteasome subunit alpha type-4 [K02728; EC 3.4.25.1]
  Prosalpha4 (116341946): proteasome subunit alpha type-7-1 [K02731; EC 3.4.25.1]
  Prosalpha5 (116347072): proteasome subunit alpha type-5 [K02729; EC 3.4.25.1]
  Prosalpha6 (116337295): proteasome subunit alpha type-1 [K02725; EC 3.4.25.1]
  Prosalpha7 (116339463): proteasome subunit alpha type-3 [K02727; EC 3.4.25.1]
  Prosbeta1 (116352344): proteasome subunit beta type-6 [K02738; EC 3.4.25.1]
  Prosbeta2 (116342837): proteasome subunit beta type-7 [K02739; EC 3.4.25.1]
  Prosbeta3 (116343120): proteasome subunit beta type-3 [K02735; EC 3.4.25.1]
  Prosbeta4 (116346434): probable proteasome subunit beta type-2 [K02734; EC 3.4.25.1]
  Prosbeta5 (116352635): proteasome subunit beta type-5 [K02737; EC 3.4.25.1]
  Prosbeta6 (116345881): proteasome subunit beta type-1 [K02732; EC 3.4.25.1]
  Prosbeta7 (116337785): proteasome subunit beta type-4 [K02736; EC 3.4.25.1]
  116336978: proteasome inhibitor PI31 subunit-like [K06700]
  116338959: uncharacterized protein LOC116338959 isoform X1 [K06700]
  116347059: proteasome inhibitor PI31 subunit-like [K06700]
  Rsf1 (116341774): uncharacterized protein LOC116341774 isoform X1 [K06700]
  116342323: uncharacterized protein LOC116342323 isoform X1 [K06700]
  Pomp (116337908): proteasome maturation protein [K11599]
